EMBL GEMs Micromonospora lupini str Lupac 08: Nitrogen metabolism
Organism: Micromonospora lupini str Lupac 08
5 reactions and 4 genes.
The model file names no subsystems; reactions are grouped by the subsystem or pathway that their identifiers have in BiGG, VMH, KEGG or MetaCyc, so a group may be only a fragment of its pathway.

1. Carboxylic acid dissociation
   CO2 + H2O <-> Carbonic acid  (cytosol)
   Genes: WP_007454929.1

2. Nitric oxide dioxygenase, EC 1.14.12.17
   NADH + 2 Nitric oxide + 2 O2 -> H+ + NAD+ + 2 Nitrate  (cytosol)
   Genes: WP_007453599.1 or WP_007460341.1

3. Ferredoxin-nitrate reductase, EC 1.7.7.2
   2 H+ + Nitrate + 2 Reduced ferredoxin -> H2O + Nitrite + 2 Oxidized ferredoxin  (cytosol)
   Genes: WP_007461696.1

4. Nitric oxide dioxygenase, EC 1.14.12.17
   NADPH + 2 Nitric oxide + 2 O2 -> H+ + NADP+ + 2 Nitrate  (cytosol)
   Genes: WP_007453599.1 or WP_007460341.1

5. Nitrite Reductase (Ubiquinole-8, periplasm)
   3 Ubiquinol-8 [cytosol] + 2 H+ [periplasm] + Nitrite [periplasm] -> 3 Ubiquinone-8 [cytosol] + 2 H2O [periplasm] + Ammonium [periplasm]

Genes: WP_007454929.1, WP_007461696.1, WP_007453599.1, WP_007460341.1